Organism: Patiriisocius marinus. Proteins placed by automatic annotation (unreviewed entries).

Other members. Genes: ULMA_05160 (A0A5J4IXT3)

Pathway: DNA replication (genetic information processing) in Patiriisocius marinus.
